Thiamine metabolism in Prevotella heparinolytica
Subsystem of 28113.3 (emmamglass/ProbioticsAndWomensHealth), a genome-scale metabolic model of Prevotella heparinolytica. It holds 8 reactions and 14 genes.
The model file names no subsystems; reactions are grouped by the subsystem or pathway that their identifiers have in BiGG, VMH, KEGG or MetaCyc, so a group may be only a fragment of its pathway.
Identifiers like pdt:Prede_1751 are KEGG genes, often of other species, which seem to stand in for this genome's matching genes.

- Toxopyrimidine + ATP <-> ADP + H+ + 4-Amino-5-phosphomethyl-2-methylpyrimidine in the cytosol. Hydroxymethylpyrimidine Kinase (Phosphorylating) (EC 2.7.1.49), encoded by pdt:Prede_1751 or bhf:C3V43_03040 or peo:AS203_08770.
- 4-Amino-5-phosphomethyl-2-methylpyrimidine + ATP <-> 4-Amino-2-methyl-5-diphosphomethylpyrimidine + ADP in the cytosol. Hydroxymethylpyrimidine Phosphokinase (EC 2.7.4.7), encoded by pdt:Prede_1751 or bhf:C3V43_03040 or peo:AS203_08770.
- 4-Methyl-5--2-phosphoethyl-thiazole + H+ + 4-Amino-2-methyl-5-diphosphomethylpyrimidine <-> PPi + Thiamine phosphate in the cytosol. Tmp-Ppase (EC 2.5.1.3), encoded by bhf:C3V43_02390 or bhf:C3V43_03045 or bhf:C3V43_03070.
- Thiamine phosphate + H2O -> Thiamin + Phosphate + H+ in the cytosol. Rxnqt-4191.D (EC 3.1.3.-, 3.1.3.100, 3.1.3.2), encoded by bhf:C3V43_06070 or llm:llmg_1854 or psuu:Psuf_007680 or bhf:C3V43_07240 or bhf:C3V43_11030.
- ATP + Thiamin <-> AMP + TPP + H+ in the cytosol. Thiamine Pyrophosphokinase (EC 2.7.6.2), encoded by bhf:C3V43_07395.
- H2O + TPP <-> Phosphate + H+ + Thiamine phosphate in the cytosol. Thiamin Diphosphate Phosphohydrolase (EC 3.6.1.15), encoded by psuu:Psuf_007680 or bhf:C3V43_07240.
- ATP + Thiamine phosphate -> ADP + TPP in the cytosol. ATP:thiamin-phosphate phosphotransferase (EC 2.7.4.16), encoded by bhf:C3V43_14175.
- Pyruvate + H+ + Glyceraldehyde3-phosphate -> CO2 + 1-deoxy-D-xylulose5-phosphate in the cytosol. 1-Deoxy-D-Xylulose-5-Phosphate Synthase (EC 2.2.1.7), encoded by bhf:C3V43_11800.

Genes: pdt:Prede_1751, bhf:C3V43_03040, peo:AS203_08770, bhf:C3V43_06070, llm:llmg_1854, psuu:Psuf_007680, bhf:C3V43_07240, bhf:C3V43_11030, bhf:C3V43_14175, bhf:C3V43_11800, bhf:C3V43_02390, bhf:C3V43_03045, bhf:C3V43_03070, bhf:C3V43_07395